Hydrogen sulfide biosynthesis in Agrobacterium tumefaciens

Class: Sulfur metabolism. Proteins placed by automatic annotation (unreviewed entries).

Sub-pathway: sulfite from sulfate
Step 1 of 3: sulfate adenylyltransferase (EC 2.7.7.4). Genes: cysD (RU07_13885, A0A0D0KX58)
  sulfate + ATP + H(+) = adenosine 5'-phosphosulfate + diphosphate [RHEA:18133]
Step 1 of 3: sulfate adenylyltransferase (EC 2.7.7.4); adenylyl-sulfate kinase (EC 2.7.1.25). Genes: cysN (RU07_13880, A0A0D0KU77)
  sulfate + ATP + H(+) = adenosine 5'-phosphosulfate + diphosphate [RHEA:18133]
  adenosine 5'-phosphosulfate + ATP = 3'-phosphoadenylyl sulfate + ADP + H(+) [RHEA:24152]
